Metabolic network rhea_TRYB2 of Trypanosoma brucei brucei (strain 927/4 GUTat10.1): one group of reactions.

- protein-serine/threonine phosphatase: O-phospho-L-seryl-[protein] + H2O <=> L-seryl-[protein] + phosphate [generic compartment 1]. Genes: PPP5_TRYB2
- protein-serine/threonine phosphatase: L-threonyl-[protein] + phosphate <=> O-phospho-L-threonyl-[protein] + H2O [generic compartment 1]. Genes: PPP5_TRYB2

Group: Hydrolases: acting on ester bonds (EC 3.1)
